Protoporphyrin-IX biosynthesis in Aspergillus fumigatus A1163

Class: Porphyrin-containing compound metabolism. Proteins placed by automatic annotation (unreviewed entries).

Sub-pathway: 5-aminolevulinate from glycine
Step 1 of 1: 5-aminolevulinate synthase (EC 2.3.1.37). Genes: AFUB_053800 (B0Y3D3)
  succinyl-CoA + glycine + H(+) = 5-aminolevulinate + CO2 + CoA [RHEA:12921]

Sub-pathway: coproporphyrinogen-III from 5-aminolevulinate
Step 1 of 4: porphobilinogen synthase (EC 4.2.1.24). Genes: AFUB_008100 (B0XPZ5)
  2 5-aminolevulinate = porphobilinogen + 2 H2O + H(+) [RHEA:24064]
Step 2 of 4: hydroxymethylbilane synthase (EC 2.5.1.61). Genes: AFUB_036080 (B0XWI9), AFUB_059330 (B0Y122)
  4 porphobilinogen + H2O = hydroxymethylbilane + 4 NH4(+) [RHEA:13185]
Step 4 of 4: uroporphyrinogen decarboxylase (EC 4.1.1.37). Genes: AFUB_005420 (B0XNT3)
  uroporphyrinogen III + 4 H(+) = coproporphyrinogen III + 4 CO2 [RHEA:19865]
  uroporphyrinogen I + 4 H(+) = coproporphyrinogen I + 4 CO2 [RHEA:31239]

Sub-pathway: protoporphyrin-IX from protoporphyrinogen-IX
Step 1 of 1: protoporphyrinogen oxidase (EC 1.3.3.4). Genes: AFUB_074400 (B0Y7N2)
  protoporphyrinogen IX + 3 O2 = protoporphyrin IX + 3 H2O2 [RHEA:25576]

Not placed at a step:
Other members. Genes: AFUB_007800 (B0XPW4), AFUB_078800 (B0Y8W6)
